# Prmt1
Organism: Rattus norvegicus (translated from human by orthology)
Modification: methylation

Substrates and sites (the sources may list a subunit or partner of the modifying enzyme):
- Cnbp: Arg25 [SIGNOR; PMID 24726729]; Arg27 [SIGNOR; PMID 24726729]
- Khdrbs1: Arg45 [HPRD, dbPTM; PMID 12529443]; Arg52 [HPRD; PMID 12529443]; Arg291 [dbPTM; PMID 15782174]; Arg304 [HPRD, dbPTM; PMID 12529443]; Arg310 [HPRD, dbPTM; PMID 12529443]; Arg315 [HPRD, dbPTM; PMID 12529443]; Arg320 [HPRD, dbPTM; PMID 12529443]; Arg325 [HPRD, dbPTM; PMID 12529443, 15782174]; Arg331 [dbPTM; PMID 15782174]; Arg340 [dbPTM; PMID 15782174]; Arg346 [dbPTM; PMID 15782174]